Asparagine biosynthesis

Organism: Arabidopsis lyrata
Source: Plant Reactome R-ALY-1119553; GO: obsolete L-asparagine biosynthetic process from oxaloacetate (GO:0019266)

Inferred computationally, by protein orthology, from the curated rice pathway; names of forms and residue numbers follow that pathway's proteins.

Parent pathway: Amino acid biosynthesis

Steps (the source gives no order):

Step 1: Conversion of L-Glu to L-Asp
Reaction: L-Glu + OA => L-Asp + 2OG
Takes place in: plastid stroma
Enzyme or catalyst: aspartate aminotransferase, L-aspartate:2-oxoglutarate transaminase activity (EC 2.6.1.1)
Where:
  L-Glu = L-glutamate(1-)
  OA = oxaloacetate(2-)
  L-Asp = L-aspartate(1-)
  2OG = 2-oxoglutarate(2-)
  aspartate aminotransferase = any of LOC9307962, LOC9317213, LOC9305371, LOC9316505
Follows, from another pathway: Asparaginase (in Asparagine degradation I)

Step 2: Formation of L-Asn catalyzed by asparagine synthase
Reaction: L-Gln + L-Asp + ATP + H2O => PPi + L-Glu + L-Asn + AMP
Takes place in: cytosol
Enzyme or catalyst: Homologues of asparagine synthetase, asparagine synthase (glutamine-hydrolyzing) activity (EC 6.3.5.4)
Where:
  L-Gln = L-glutamine zwitterion
  L-Asn = L-asparagine zwitterion
  Homologues of asparagine synthetase = any of LOC9302719, LOC9309514
Follows, from another pathway: Aspartate aminotransferase (in Aspartate biosynthesis I)

Step 3: Formation of L-Asn catalyzed by aspartate-ammonia ligase
Reaction: L-Asp + NH3 + ATP => PPi + L-Asn + AMP
Takes place in: cytosol
Enzyme or catalyst: Homologues of asparagine synthetase, aspartate-ammonia ligase activity (EC 6.3.1.1)

Genes (6): LOC9302719, LOC9305371, LOC9307962, LOC9309514, LOC9316505, LOC9317213